One subsystem of EMBL GEMs Lactobacillus floricola DSM 23037 JCM 16512, a genome-scale metabolic model of Lactobacillus floricola DSM 23037 JCM 16512: 5 reactions and 6 genes.
The model file names no subsystems; reactions are grouped by the subsystem or pathway that their identifiers have in BiGG, VMH, KEGG or MetaCyc, so a group may be only a fragment of its pathway.

reaction | equation | compartment | EC | gene rule | PMID
Argininosuccinate synthase | L-Aspartate + ATP + L-Citrulline => AMP + N(omega)-(L-Arginino)succinate + H+ + Diphosphate | cytosol | 6.3.4.5 | WP_056974511.1 | -
Argininosuccinate lyase | N(omega)-(L-Arginino)succinate <=> L-Arginine + Fumarate | cytosol | 4.3.2.1 | WP_056974687.1 | -
Carbamoyl-phosphate synthase (glutamine-hydrolysing) | 2 ATP + L-Glutamine + H2O + Bicarbonate => 2 ADP + Carbamoyl phosphate + L-Glutamate + 2 H+ + Phosphate | cytosol | 6.3.5.5 | (WP_056974762.1 and WP_056974763.1) or (WP_056974763.1 and WP_056975020.1) | -
Pyrroline-5-carboxylate reductase | 1-Pyrroline-5-carboxylate + 2 H+ + NADPH => NADP+ + L-Proline | cytosol | 1.5.1.2 | WP_056974285.1 | -
Proline dehydrogenase | FAD + L-Proline => 1-Pyrroline-5-carboxylate + FADH2 + H+ | cytosol | 1.5.99.8 | - | -

Subsystem: Arginine and proline metabolism